urea cycle

Organism: Tarenaya hassleriana
Source: SpiderflowerCyc enzyme list, placed on PMN pathways by enzyme name (computationally predicted pathway/genome database)

Identifier: PWY-4984
Synonyms: Krebs ornithine cycle; Krebs-Henseleit cycle
Pathway class: Nitrogen Compound Metabolism
Evidence in the reference record: computational

Summary (from the reference record of this pathway):
General background: L-arginine is an essential protein amino acid which is involved in a variety of vital cellular and developmental functions and is metabolized in several pathways, e.g. in the urea cycle (this pathway). Arginine contributes to the biosynthesis of polyamines (compare superpathway of polyamine biosynthesis), represents a storage and transport form of nitrogen and is a precursor for the formation of the signaling molecule nitric oxide (NO) (see citrulline-nitric oxide cycle) [PMID 13958361]. It has been shown that in plants arginine embodies the highest amount of free amino acid nitrogen which can reach up to 50% in developing seedlings [PMID 16666818]. In this cycle urea is formed from two amino groups stemming from arginine and ammonia. In comparison to ammonia urea is a rather nontoxic compound and may serve as storage compound for recyclable nitrogen. About the pathway: Most but not all enzymes involved in the urea cycle have been characterized in plants. While information about argininosuccinate synthase and carbamoyl phosphate synthase (ammonia) remains sparse the three residual enzymes, ornithine carbamoyltransferase, argininosuccinate lyase and arginase have been distinguished in Arabidopsis thaliana. The cDNA encoding for ornithine carbamoyltransferase (OTC) catalyzing the formation of citrulline has been identified from a T-DNA-tagged mutant [PMID 10561504] and the argininosuccinate lyase, the enzyme that reversibly converts argininosuccinate to arginine and fumarate has been partially purified from Arabidopsis [PMID 17651442]. The last step in the pathway the hydrolyzation of arginine to form ornithine under the liberation of urea is catalyzed by arginase. The enzymatic activity has bee confirmed by functional complementation of an arginase-deficient yeast mutant [PMID 7770544]. Arginase has been localized to mitochondria in soybean [PMID 10787060] which is also expected to be the case for other plants. Therefore arginine must enter the mitochondrion for further metabolization (e.g. arginase), and the resulting ornithine is exported from this organelle indicating the existence of amino acid transporters involved in the pathway. Recently mitochondrial transporters specific for arginine have been found and characterized in Arabidopsis supporting the current view of the pathway [PMID 16730327].

Reactions in order:
1. 2 ATP + hydrogen carbonate + ammonium => 2 ADP + phosphate + carbamoyl phosphate + 2 H+ (EC 6.3.4.16; RXN-13202)
   enzyme: ammonia-dependent carbamoyl-phosphate synthase, encoded by LOC104820363, LOC104800615, LOC104826356
2. L-ornithine + carbamoyl phosphate <=> H+ + L-citrulline + phosphate (EC 2.1.3.3; ORNCARBAMTRANSFER-RXN)
   enzyme: ornithine carbamoyltransferase, encoded by LOC104811378
   follows step 5
3. L-aspartate + L-citrulline + ATP => H+ + L-arginino-succinate + diphosphate + AMP (EC 6.3.4.5; ARGSUCCINSYN-RXN)
   enzyme: argininosuccinate synthase, encoded by LOC104811595, LOC104825013
4. L-arginino-succinate => L-arginine + fumarate (EC 4.3.2.1; ARGSUCCINLYA-RXN)
   enzyme: argininosuccinate lyase, encoded by LOC104799791, LOC104806871
5. H2O + L-arginine => urea + L-ornithine (EC 3.5.3.1; ARGINASE-RXN)
   enzyme: arginase, encoded by LOC104815244, LOC104826515

Genes (10): LOC104820363, LOC104800615, LOC104826356, LOC104811378, LOC104811595, LOC104825013, LOC104799791, LOC104806871, LOC104815244, LOC104826515
